Fatty acid biosynthesis in Parendozoicomonas haliclonae

Class: Lipid metabolism. Proteins placed by automatic annotation (unreviewed entries).

Member: enoyl-[acyl-carrier-protein] reductase (NADH) (EC 1.3.1.9); trans-2-enoyl-CoA reductase (NAD(+)) (EC 1.3.1.44). Genes: fabV (EHSB41UT_02993, A0A1X7AP76)
  a 2,3-saturated acyl-[ACP] + NAD(+) = a (2E)-enoyl-[ACP] + NADH + H(+) [RHEA:10240]
  a 2,3-saturated acyl-CoA + NAD(+) = a (2E)-enoyl-CoA + NADH + H(+) [RHEA:18177]
Member: 3-hydroxyacyl-[acyl-carrier-protein] dehydratase (EC 4.2.1.59); trans-2-decenoyl-[acyl-carrier-protein] isomerase (EC 5.3.3.14). Genes: fabA (EHSB41UT_02379, A0A1X7AKL2)
  a (3R)-hydroxyacyl-[ACP] = a (2E)-enoyl-[ACP] + H2O [RHEA:13097]
  (3R)-hydroxydecanoyl-[ACP] = (2E)-decenoyl-[ACP] + H2O [RHEA:41860]
  (2E)-decenoyl-[ACP] = (3Z)-decenoyl-[ACP] [RHEA:23568]
Member: 3-oxoacyl-[acyl-carrier-protein] reductase (EC 1.1.1.100). Genes: fabG_6 (EHSB41UT_03093, A0A1X7AMI8)
  a (3R)-hydroxyacyl-[ACP] + NADP(+) = a 3-oxoacyl-[ACP] + NADPH + H(+) [RHEA:17397]
Member: beta-ketoacyl-[acyl-carrier-protein] synthase I (EC 2.3.1.41). Genes: fabB (EHSB41UT_02378, A0A1X7AKI8)
  a fatty acyl-[ACP] + malonyl-[ACP] + H(+) = a 3-oxoacyl-[ACP] + holo-[ACP] + CO2 [RHEA:22836]
  (3Z)-decenoyl-[ACP] + malonyl-[ACP] + H(+) = 3-oxo-(5Z)-dodecenoyl-[ACP] + holo-[ACP] + CO2 [RHEA:54940]
Member: beta-ketoacyl-[acyl-carrier-protein] synthase I (EC 2.3.1.41); beta-ketoacyl-[acyl-carrier-protein] synthase II (EC 2.3.1.179). Genes: fabF (EHSB41UT_03091, A0A1X7ALX6)
  a fatty acyl-[ACP] + malonyl-[ACP] + H(+) = a 3-oxoacyl-[ACP] + holo-[ACP] + CO2 [RHEA:22836]
  (9Z)-hexadecenoyl-[ACP] + malonyl-[ACP] + H(+) = 3-oxo-(11Z)-octadecenoyl-[ACP] + holo-[ACP] + CO2 [RHEA:55040]
Other members. Genes: accB (EHSB41UT_00595, A0A1X7AEY1), pksN (EHSB41UT_00869, A0A1X7AFQ7), eryA_1 (EHSB41UT_00852, A0A1X7AFQ9), EHSB41UT_00851 (A0A1X7AG39), eryA_2 (EHSB41UT_00868, A0A1X7AGI6), pksM (EHSB41UT_00865, A0A1X7AI97), acpP (EHSB41UT_03092, A0A1X7APH3)
